# Cell cycle organisation > cytokinesis > cell-plate formation > cell plate maturation factor (AIR9)

Organism: Selaginella moellendorffii
Source: MapMan bin assignment (PLAZA 5.0)

Genes assigned to this bin (2):
- SMO271G0077
- SMO308G0046

Identifier: 13.4.2.5
Parent bin: Cell cycle organisation > cytokinesis > cell-plate formation
